# Teichoic acid biosynthesis - Sporomusa silvacetica
KEGG pathway ssid00552
Organism: Sporomusa silvacetica (Prokaryotes > Bacteria > other Bacillota > Sporomusa)
Genes are placed on KEGG's reference pathway by orthology. The organism may not use every step.
Only part of this genome's gene assignments is listed here.
Class: Metabolism > Glycan biosynthesis and metabolism

## Reactions
- di-trans,poly-cis-Undecaprenyl diphosphate => di-trans,poly-cis-Undecaprenyl phosphate. di-trans,poly-cis-Undecaprenyl diphosphate + H2O <=> di-trans,poly-cis-Undecaprenyl phosphate + Orthophosphate (R05627, EC 3.6.1.27). Catalysed by undecaprenyl-diphosphatase: uppP (SPSIL_004030).
- UDP-N-acetyl-D-glucosamine + di-trans,poly-cis-Undecaprenyl phosphate => N-Acetyl-alpha-D-glucosaminyl-diphospho-ditrans,octacis-undecaprenol. UDP-N-acetyl-D-glucosamine + di-trans,poly-cis-Undecaprenyl phosphate <=> N-Acetyl-alpha-D-glucosaminyl-diphospho-ditrans,octacis-undecaprenol + UMP (R12859, EC 2.7.8.33). Catalysed by UDP-GlcNAc:undecaprenyl-phosphate/decaprenyl-phosphate GlcNAc-1-phosphate transferase: tagO (SPSIL_043720).
- N-Acetyl-alpha-D-glucosaminyl-diphospho-ditrans,octacis-undecaprenol + UDP-N-acetyl-D-mannosamine => N-Acetyl-beta-D-mannosaminyl-(1->4)-N-acetyl-alpha-D-glucosaminyl-diphospho-ditrans,octacis-undecaprenol. UDP-N-acetyl-D-mannosamine + N-Acetyl-alpha-D-glucosaminyl-diphospho-ditrans,octacis-undecaprenol <=> N-Acetyl-beta-D-mannosaminyl-(1->4)-N-acetyl-alpha-D-glucosaminyl-diphospho-ditrans,octacis-undecaprenol + UDP (R06129, EC 2.4.1.187). Catalysed by N-acetylglucosaminyldiphosphoundecaprenol N-acetyl-beta-D-mannosaminyltransferase: tagA (SPSIL_025660).
- UDP-D-glucose + 1,2-Diacyl-sn-glycerol => beta-Glc-DAG. UDP-D-glucose + 1,2-Diacyl-sn-glycerol <=> UDP + beta-Glc-DAG (R12898, EC 2.4.1.315). Catalysed by processive 1,2-diacylglycerol beta-glucosyltransferase: ugtP_1 (SPSIL_003440), ugtP_2 (SPSIL_022890), ugtP_3 (SPSIL_034200).
- UDP-D-glucose + beta-Glc-DAG => Glc2-DAG. UDP-D-glucose + beta-Glc-DAG <=> UDP + Glc2-DAG (R12899, EC 2.4.1.315). Catalysed by processive 1,2-diacylglycerol beta-glucosyltransferase: ugtP_1, ugtP_2, ugtP_3.

## Other genes on the map
- tagU_1 (SPSIL_020350): polyisoprenyl-teichoic acid--peptidoglycan teichoic acid transferase [K01005; EC 2.7.8.-]
- tagU_2 (SPSIL_021850): polyisoprenyl-teichoic acid--peptidoglycan teichoic acid transferase [K01005; EC 2.7.8.-]
- tagU_3 (SPSIL_050500): polyisoprenyl-teichoic acid--peptidoglycan teichoic acid transferase [K01005; EC 2.7.8.-]
